Base excision repair - Candidatus Chlamydia sanziniae
KEGG pathway csaz03410
Organism: Candidatus Chlamydia sanziniae (Prokaryotes > Bacteria > Chlamydiota > Chlamydia)
Genes are placed on KEGG's reference pathway by orthology. The organism may not use every step.
Class: Genetic Information Processing > Replication and repair

Genes
- Cs308_0365: deoxyribonuclease IV [K01151; EC 3.1.21.2]
- Cs308_0763: DNA ligase (NAD+) [K01972; EC 6.5.1.2]
- Cs308_0965: A/G-specific adenine glycosylase [K03575; EC 3.2.2.31]
- Cs308_0403: uracil-DNA glycosylase [K03648; EC 3.2.2.27]
- Cs308_0127: DNA-3-methyladenine glycosylase [K03652; EC 3.2.2.21]
- Cs308_0189: single-stranded-DNA-specific exonuclease [K07462; EC 3.1.-.-]
- Cs308_0463: endonuclease III [K10773; EC 3.2.2.-, 4.2.99.18]
